Ubiquinone biosynthesis in Corchorus capsularis

Class: Cofactor biosynthesis. Proteins placed by automatic annotation (unreviewed entries).

Member: 2-methoxy-6-polyprenyl-1,4-benzoquinol methylase (EC 2.1.1.201). Genes: COQ5 (CCACVL1_24580, A0A1R3GP11), COQ5 (CCACVL1_06367, A0A1R3JFY6)
  a 2-methoxy-6-(all-trans-polyprenyl)benzene-1,4-diol + S-adenosyl-L-methionine = a 5-methoxy-2-methyl-3-(all-trans-polyprenyl)benzene-1,4-diol + S-adenosyl-L-homocysteine + H(+) [RHEA:28286]
Member: 3-demethylubiquinol 3-O-methyltransferase (EC 2.1.1.64); polyprenyldihydroxybenzoate methyltransferase (EC 2.1.1.114). Genes: COQ3 (CCACVL1_11102, A0A1R3IMV5)
  a 3-demethylubiquinol + S-adenosyl-L-methionine = a ubiquinol + S-adenosyl-L-homocysteine + H(+) [RHEA:44380]
  a 3-demethylubiquinone + S-adenosyl-L-methionine = a ubiquinone + S-adenosyl-L-homocysteine [RHEA:81215]
  a 3,4-dihydroxy-5-(all-trans-polyprenyl)benzoate + S-adenosyl-L-methionine = a 4-hydroxy-3-methoxy-5-(all-trans-polyprenyl)benzoate + S-adenosyl-L-homocysteine + H(+) [RHEA:44452]
Member: 4-hydroxybenzoate polyprenyltransferase (EC 2.5.1.39). Genes: CCACVL1_02198 (A0A1R3KAG9)
  an all-trans-polyprenyl diphosphate + 4-hydroxybenzoate = a 4-hydroxy-3-(all-trans-polyprenyl)benzoate + diphosphate [RHEA:44504]
Member: 4-hydroxy-3-methoxy-5-polyprenylbenzoate decarboxylase (EC 4.1.1.130). Genes: CCACVL1_06469 (A0A1R3JF95)
  a 4-hydroxy-3-methoxy-5-(all-trans-polyprenyl)benzoate + H(+) = a 2-methoxy-6-(all-trans-polyprenyl)phenol + CO2 [RHEA:81179]
Member: 4-hydroxy-3-polyprenylbenzoate 5-hydroxylase (EC 1.14.15.45); 2-methoxy-6-polyprenylphenol 4-hydroxylase (EC 1.14.15.46). Genes: COQ6 (CCACVL1_28933, A0A1R3G4S1)
  a 4-hydroxy-3-(all-trans-polyprenyl)benzoate + 2 reduced [2Fe-2S]-[ferredoxin] + O2 + 2 H(+) = a 3,4-dihydroxy-5-(all-trans-polyprenyl)benzoate + 2 oxidized [2Fe-2S]-[ferredoxin] + H2O [RHEA:81195]
  a 2-methoxy-6-(all-trans-polyprenyl)phenol + 2 reduced [2Fe-2S]-[ferredoxin] + O2 + 2 H(+) = a 2-methoxy-6-(all-trans-polyprenyl)benzene-1,4-diol + 2 oxidized [2Fe-2S]-[ferredoxin] + H2O [RHEA:81183]
Other members. Genes: CCACVL1_20753 (A0A1R3H9X0)
